Organism: Cucumis sativus
Source: MapMan bin assignment (MapMan store resource 536)

Genes assigned to this bin (2):
- csav3_5g010880
- csav3_6g002260

MapMan bin: Protein biosynthesis > ribosome biogenesis > small ribosomal subunit (SSU) > SSU proteome > component eS26
Identifier: 17.1.3.1.28
Parent bin: Protein biosynthesis > ribosome biogenesis > small ribosomal subunit (SSU) > SSU proteome
